Pantothenate biosynthesis I

Organism: Gossypium raimondii
Source: Plant Reactome R-GRA-1119496; GO: pantothenate biosynthetic process (GO:0015940)

Inferred computationally, by protein orthology, from the curated rice pathway; names of forms and residue numbers follow that pathway's proteins.

Part of: Cofactor biosyntheses

Steps, following the curated links (steps without a link are placed after those that make their inputs):

1. Branched-chain amino acid aminotransferase
Inputs: 2OG + L-Val
Outputs: KIV + L-Glu
Location: cytosol
Catalysed by: Homologues of cytokinin-O-glucosyltransferase 2 (LOC_OS04G25800.1), branched-chain-amino-acid:2-oxoglutarate transaminase activity (EC 2.6.1.42)
Where:
  2OG = 2-oxoglutarate(2-)
  L-Val = L-valine zwitterion
  KIV = 3-methyl-2-oxobutanoate
  L-Glu = L-glutamate(1-)
  Homologues of cytokinin-O-glucosyltransferase 2 (LOC_OS04G25800.1) = any of LOC105804077, LOC105774663
Follows, from another pathway: dihydroxy-acid dehydratase (in Valine biosynthesis)
Leads to: step 2

2. 3-methyl-2-oxobutanoate hydroxymethyltransferase
Inputs: 5,10-methylene-THF + KIV + H2O
Outputs: 2-dehydropantoate + THF
Location: cytosol
Catalysed by: Homologues of 3-methyl-2-oxobutanoate hydroxymethyltransferase (LOC_OS01G12560.1), 3-methyl-2-oxobutanoate hydroxymethyltransferase activity (EC 2.1.2.11)
Where:
  5,10-methylene-THF = (6R)-5,10-methylenetetrahydrofolic acid
  2-dehydropantoate = 2-dehydropantoic acid
  THF = (6S)-5,6,7,8-tetrahydrofolate(2-)
  Homologues of 3-methyl-2-oxobutanoate hydroxymethyltransferase (LOC_OS01G12560.1) = any of LOC105791627, LOC105790344

3. Pantoate--beta-alanine ligase
Inputs: L-pantoate + b-Ala + ATP
Outputs: PanK + PPi + AMP
Location: cytosol
Catalysed by: LOC105799032, pantoate-beta-alanine ligase activity (EC 6.3.2.1)
Where:
  L-pantoate = (R)-pantoate
  b-Ala = beta-alanine zwitterion
  PanK = (R)-pantothenate
Leads on, in another pathway, to: Pantothenate kinase (in Pantothenate and coenzyme A biosynthesis III)

Participating genes (5): LOC105774663, LOC105790344, LOC105791627, LOC105799032, LOC105804077